Inositol phosphate metabolism - Corynebacterium occultum
KEGG pathway cok00562
Organism: Corynebacterium occultum (Prokaryotes > Bacteria > Actinomycetota > Corynebacterium)
Derived from the reference map by orthology, which does not show that the pathway is active here.
Class: Metabolism > Carbohydrate metabolism

Reactions:
  1D-myo-Inositol 3-phosphate => myo-Inositol. 1D-myo-Inositol 3-phosphate + H2O <=> myo-Inositol + Orthophosphate (R01187, EC 3.1.3.25). Catalysed by myo-inositol-1(or 4)-monophosphatase: suhB2 (COCCU_08270), impA (COCCU_09130).
  Inositol 1-phosphate => myo-Inositol. Inositol 1-phosphate + H2O <=> myo-Inositol + Orthophosphate (R01185, EC 3.1.3.25). Catalysed by myo-inositol-1(or 4)-monophosphatase: suhB2, impA.
  3-Oxopropanoate => Acetyl-CoA. 3-Oxopropanoate + CoA + NAD+ <=> Acetyl-CoA + CO2 + NADH + H+ (R00705, EC 1.2.1.18, 1.2.1.27). Catalysed by malonate-semialdehyde dehydrogenase (acetylating) / methylmalonate-semialdehyde dehydrogenase: iolA (COCCU_03170).
  3-Oxopropanoate => Acetyl-CoA. 3-Oxopropanoate + CoA + NADP+ <=> Acetyl-CoA + CO2 + NADPH + H+ (R00706, EC 1.2.1.18). Catalysed by malonate-semialdehyde dehydrogenase (acetylating) / methylmalonate-semialdehyde dehydrogenase: iolA.
  Glycerone phosphate => D-Glyceraldehyde 3-phosphate. D-Glyceraldehyde 3-phosphate <=> Glycerone phosphate (R01015, EC 5.3.1.1). Catalysed by triosephosphate isomerase (TIM): tpiA (COCCU_07725).
  1D-myo-Inositol 3-phosphate => 1-Phosphatidyl-1D-myo-inositol 3-phosphate. 1D-myo-Inositol 3-phosphate + CDP-diacylglycerol <=> 1-Phosphatidyl-1D-myo-inositol 3-phosphate + CMP (R13328, EC 2.7.8.-). Catalysed by phosphatidylinositol phosphate synthase: pgsA1 (COCCU_08135).
  myo-Inositol 4-phosphate => myo-Inositol. myo-Inositol 4-phosphate + H2O <=> myo-Inositol + Orthophosphate (R01186, EC 3.1.3.25). Catalysed by myo-inositol-1(or 4)-monophosphatase: suhB2, impA.
  D-Glucose 6-phosphate <=> 1D-myo-Inositol 3-phosphate (R07324, EC 5.5.1.4). Catalysed by myo-inositol-1-phosphate synthase: ino1 (COCCU_13645).
